# Leishmaniasis - Microcebus murinus (gray mouse lemur)
KEGG pathway mmur05140
Organism: Microcebus murinus (gray mouse lemur) (Eukaryotes > Animals > Mammals > Primates)
Projected from a reference pathway through KEGG orthologs, so not all of it need apply to this organism.
Class: Human Diseases > Infectious disease: parasitic

[Interactions and regulation (reference wiring, genes placed by orthology)]
TLR4/TLR2 activates MYD88.
TLR4/TLR2 indirectly activates NOS2.
MYD88 activates IRAK1/IRAK4.
IRAK1/IRAK4 activates TRAF6.
TRAF6 activates the complex of TAB1/TAB2 + MAP3K7.
The complex of TAB1/TAB2 + MAP3K7 indirectly phosphorylates NFKBIB/NFKBIA.
NFKBIB/NFKBIA dissociates from NFKB1/RELA.
NFKB1/RELA induces expression of IL1A, IL1B, IL12A/IL12B and TNF.
NOS2 activates Nitric oxide.
IL4 indirectly inhibits NOS2.
IL10 indirectly inhibits NOS2.
C3 binds CR1/109730106 [CR1].
CR1/109730106 [CR1] indirectly activates PTGS2.
PTGS2 activates Prostaglandin E2.
C3 binds ITGAM group (ITGAM, ITGB2, 105876204 [ITGB2], 105879083 [ITGB2]).
ITGAM group indirectly activates PTGS2.
TGFB1/TGFB2/TGFB3 indirectly inhibits NOS2.
105862892 [IGH]/105883149 [IGH] binds FCGR1A/FCGR2A/105873562 [FCGR3].
FCGR1A/FCGR2A/105873562 [FCGR3] indirectly activates MAPK13 group (MAPK13, MAPK14, MAPK11, MAPK12) and PTGS2.
MAPK13 group induces expression of NOS2 and IL12A/IL12B.
EEF1A2/EEF1A1/105879067 [EEF1A] activates PTPN6.
PTPN6 inhibits MAPK6/MAPK3/MAPK1 and JAK1/JAK2 by dephosphorylation.
MAPK6/MAPK3/MAPK1 activates ELK1 and JUN by phosphorylation.
ELK1 induces expression of FOS.
JAK1/JAK2 activates STAT1 by phosphorylation.
STAT1 induces expression of NOS2, IL12A/IL12B and 105869751 [MHC2] group (105869751 [MHC2], 105869752 [MHC2], 105869753 [MHC2], 105872012 [MHC2], 105876782 [MHC2], 105876793 [MHC2], 105886004 [MHC2], 105886005 [MHC2], 105886009 [MHC2], 105886010 [MHC2], 105886015 [MHC2], 105886026 [MHC2], 105886027 [MHC2]).
N-Acylsphingosine inhibits PRKCB.
N-Acylsphingosine indirectly inhibits MAPK6/MAPK3/MAPK1.
PRKCB activates the complex of NCF2 + NCF4 + NCF1.
PRKCB activates MAPK6/MAPK3/MAPK1 by phosphorylation.
The complex of NCF2 + NCF4 + NCF1 dissociates from the complex of CYBB + CYBA.
IFNG binds the complex of IFNGR1 + IFNGR2.
The complex of IFNGR1 + IFNGR2 binds JAK1/JAK2.
The complex of IFNGR1 + IFNGR2 indirectly induces expression of MARCKSL1.

[Genes]
NFKB1 (105874819): nuclear factor NF-kappa-B p105 subunit isoform X1 [K02580]
NFKBIB (105876808): NF-kappa-B inhibitor beta [K02581]
TNF (105858137): tumor necrosis factor isoform X1 [K03156]
TRAF6 (105856828): TNF receptor-associated factor 6 isoform X1 [K03175; EC 2.3.2.27]
EEF1A2 (105875741): elongation factor 1-alpha 2 [K03231]
105879067: elongation factor 1-alpha 1 [K03231]
EEF1A1 (105884660): LOW QUALITY PROTEIN: elongation factor 1-alpha 1 [K03231]
C3 (105869696): complement C3 isoform X1 [K03990]
CR1 (105868175): complement receptor type 1 [K04011]
109730106: complement component receptor 1-like protein [K04011]
MAPK6 (105870697): mitogen-activated protein kinase 1/3 [K04371; EC 2.7.11.24]
MAPK3 (105871124): mitogen-activated protein kinase 3 [K04371; EC 2.7.11.24]
MAPK1 (105877796): mitogen-activated protein kinase 1 [K04371; EC 2.7.11.24]
ELK1 (105862174): ETS domain-containing protein Elk-1 [K04375]
FOS (105858849): proto-oncogene c-Fos [K04379]
IL1A (105859191): interleukin-1 alpha isoform X1 [K04383]
TAB1 (105858508): TGF-beta-activated kinase 1 and MAP3K7-binding protein 1 [K04403]
TAB2 (105868645): TGF-beta-activated kinase 1 and MAP3K7-binding protein 2 [K04404]
MAP3K7 (105863624): mitogen-activated protein kinase kinase kinase 7 isoform X1 [K04427; EC 2.7.11.25]
MAPK13 (105861389): mitogen-activated protein kinase 13 [K04441; EC 2.7.11.24]
MAPK14 (105861390): mitogen-activated protein kinase 14 isoform X1 [K04441; EC 2.7.11.24]
MAPK11 (105885016): mitogen-activated protein kinase 11 isoform X1 [K04441; EC 2.7.11.24]
MAPK12 (105885017): mitogen-activated protein kinase 12 [K04441; EC 2.7.11.24]
JAK2 (105856276): tyrosine-protein kinase JAK2 isoform X1 [K04447; EC 2.7.10.2]
JUN (105882585): transcription factor AP-1 [K04448]
IL1B (105859190): interleukin-1 beta [K04519]
IFNG (105880942): interferon gamma [K04687]
MYD88 (105866806): myeloid differentiation primary response protein MyD88 [K04729]
IRAK1 (105867330): interleukin-1 receptor-associated kinase 1 isoform X1 [K04730; EC 2.7.11.1]
IRAK4 (105861650): interleukin-1 receptor-associated kinase 4 isoform X1 [K04733; EC 2.7.11.1]
NFKBIA (105855502): NF-kappa-B inhibitor alpha [K04734]
RELA (105878531): transcription factor p65 isoform X1 [K04735]
IFNGR1 (105860595): LOW QUALITY PROTEIN: interferon gamma receptor 1 [K05132]
IFNGR2 (105861514): interferon gamma receptor 2 isoform X1 [K05133]
IL12A (105881187): interleukin-12 subunit alpha isoform X1 [K05406]
IL12B (105871571): interleukin-12 subunit beta [K05425]
IL4 (105869954): interleukin-4 [K05430]
IL10 (105869019): interleukin-10 [K05443]
PTPN6 (105868990): tyrosine-protein phosphatase non-receptor type 6 isoform X1 [K05697; EC 3.1.3.48]
ITGB1 (105857729): integrin beta-1 [K05719]
ITGAM (105871036): integrin alpha-M isoform X1 [K06461]
105873562: low affinity immunoglobulin gamma Fc region receptor III-like isoform X1 [K06463]
105876204: integrin beta-2-like [K06464]
105879083: LOW QUALITY PROTEIN: integrin beta-2-like [K06464]
ITGB2 (105879643): integrin beta-2 [K06464]
FCGR2A (105873561): low affinity immunoglobulin gamma Fc region receptor II-a isoform X1 [K06472]
ITGA4 (105883005): integrin alpha-4 isoform X1 [K06483]
FCGR1A (105865511): high affinity immunoglobulin gamma Fc receptor I-like isoform X1 [K06498]
105869751: MHC class II antigen [K06752]
105869752: MHC class II antigen [K06752]
105869753: MHC class II antigen [K06752]
105872012: MHC class II antigen [K06752]
105876782: MHC class II antigen [K06752]
105876793: MHC class II antigen [K06752]
105886004: MHC class II antigen [K06752]
105886005: MHC class II antigen [K06752]
105886009: MHC class II antigen [K06752]
105886010: MHC class II antigen [K06752]
105886015: MHC class II antigen [K06752]
105886026: MHC class II antigen [K06752]
105886027: MHC class II antigen [K06752]
105862892: uncharacterized protein LOC105862892 [K06856]
105883149: uncharacterized protein LOC105883149 [K06856]
CYBA (105855896): cytochrome b-245 light chain [K08009]
NCF2 (105855168): neutrophil cytosol factor 2 [K08010]
NCF1 (105858822): neutrophil cytosol factor 1 [K08011]
NCF4 (105883726): neutrophil cytosol factor 4 isoform X1 [K08012]
TLR2 (105881794): toll-like receptor 2 [K10159]
TLR4 (105873668): toll-like receptor 4 isoform X1 [K10160]
JAK1 (105872820): tyrosine-protein kinase JAK1 [K11217; EC 2.7.10.2]
STAT1 (105877906): signal transducer and activator of transcription 1-alpha/beta [K11220]
PTGS2 (105855505): prostaglandin G/H synthase 2 isoform X1 [K11987; EC 1.14.99.1]
NOS2 (105857991): nitric oxide synthase, inducible isoform X1 [K13241; EC 1.14.13.39]
TGFB1 (105869115): transforming growth factor beta-1 isoform X1 [K13375]
TGFB2 (105868760): transforming growth factor beta-2 isoform X1 [K13376]
TGFB3 (105858956): transforming growth factor beta-3 isoform X1 [K13377]
MARCKSL1 (105871812): MARCKS-related protein [K13536]
PRKCB (105879718): protein kinase C beta type isoform X1 [K19662; EC 2.7.11.13]
CYBB (105855598): cytochrome b-245 heavy chain [K21421; EC 1.-.-.-]
